One subsystem of EMBL GEMs Mastigocladus laminosus UU774, a genome-scale metabolic model of Mastigocladus laminosus UU774: 6 reactions and 9 genes.
The model file names no subsystems; reactions are grouped by the subsystem or pathway that their identifiers have in BiGG, VMH, KEGG or MetaCyc, so a group may be only a fragment of its pathway.

1. Aconitase, EC 4.2.1.3
   Citrate <=> Isocitrate  (cytosol)
   Genes: WP_017311195.1

2. Isocitrate dehydrogenase (NADP), EC 1.1.1.42
   Isocitrate + NADP+ <=> 2-Oxoglutarate + CO2 + NADPH  (cytosol)
   Genes: WP_072047054.1

3. Oxoglutarate dehydrogenase (dihydrolipoamide S-succinyltransferase), EC 2.3.1.61
   CoA + S Succinyldihydrolipoamide => Succinyl-CoA + Dihydrolipoamide  (cytosol)
   Genes: WP_044450994.1

4. Succinyl-CoA synthetase (ADP-forming), EC 6.2.1.5
   ATP + CoA + Succinate <=> ADP + Phosphate + Succinyl-CoA  (cytosol)
   Genes: WP_017313436.1 and WP_044448321.1

5. Fumarase, EC 4.2.1.2
   Fumarate + H2O <=> L-Malate  (cytosol)
   Genes: WP_072046916.1 or WP_072047129.1

6. Malate dehydrogenase, EC 1.1.1.37
   L-Malate + NAD+ <=> H+ + NADH + Oxaloacetate  (cytosol)
   Genes: WP_044447535.1 or WP_044450997.1

Genes: WP_017311195.1, WP_044450994.1, WP_072046916.1, WP_072047129.1, WP_072047054.1, WP_044447535.1, WP_044450997.1, WP_017313436.1, WP_044448321.1

Subsystem: Citric Acid Cycle